Pyrimidine metabolism - Wolbachia endosymbiont of Aedes albopictus
KEGG pathway weq00240
Organism: Wolbachia endosymbiont of Aedes albopictus (Prokaryotes > Bacteria > Alphaproteobacteria > Wolbachia)
The steps and any description are KEGG's general ones. This genome's genes are matched to them by orthology.
Class: Metabolism > Nucleotide metabolism

Pyrimidine deoxyribonucleotide biosynthesis, UDP => dTTP (module M00938, complete in this genome):
(1) UDP => dUDP. dUDP + Thioredoxin disulfide + H2O <=> Thioredoxin + UDP (R02018, EC 1.17.4.1). Catalysed by ribonucleoside-diphosphate reductase alpha chain: NHG98_01495; ribonucleoside-diphosphate reductase beta chain: NHG98_05780.
(2) dUDP <=> dUTP. ATP + dUDP <=> ADP + dUTP (R02331, EC 2.7.4.6). Catalysed by nucleoside-diphosphate kinase: ndk (NHG98_00690).
(3) dUTP => dUMP. dUTP + H2O <=> dUMP + Diphosphate (R02100, EC 3.6.1.23). Catalysed by dUTP diphosphatase: dut (NHG98_04570).
(4) dUMP => dTMP. 5,10-Methylenetetrahydrofolate + dUMP + NADPH + H+ <=> Tetrahydrofolate + dTMP + NADP+ (R06613, EC 2.1.1.148). Catalysed by thymidylate synthase (FAD): thyX (NHG98_00750).
(5) dTMP => dTDP. ATP + dTMP <=> ADP + dTDP (R02094, EC 2.7.4.9). Catalysed by dTMP kinase: tmk (NHG98_02545).
(6) dTDP <=> dTTP. ATP + dTDP <=> ADP + dTTP (R02093, EC 2.7.4.6). Catalysed by nucleoside-diphosphate kinase: ndk.

Pyrimidine ribonucleotide biosynthesis, UMP => UDP/UTP,CDP/CTP (module M00052, complete in this genome):
(1) UMP <=> UDP. ATP + UMP <=> ADP + UDP (R00158, EC 2.7.4.22). Catalysed by uridylate kinase: pyrH (NHG98_02750).
(2) UDP <=> UTP. ATP + UDP <=> ADP + UTP (R00156, EC 2.7.4.6). Catalysed by nucleoside-diphosphate kinase: ndk.
(3) UTP => CTP. ATP + UTP + Ammonia <=> ADP + Orthophosphate + CTP (R00571, EC 6.3.4.2). Catalysed by CTP synthase: NHG98_04915. Alternatively: ATP + UTP + L-Glutamine + H2O <=> ADP + Orthophosphate + CTP + L-Glutamate (R00573, EC 6.3.4.2). Catalysed by CTP synthase: NHG98_04915.
(4) CTP <=> CDP. ATP + CDP <=> ADP + CTP (R00570, EC 2.7.4.6). Catalysed by nucleoside-diphosphate kinase: ndk.

Deoxyribonucleotide biosynthesis, ADP/GDP/CDP/UDP => dATP/dGTP/dCTP/dUTP (module M00053, complete in this genome):
(1) ADP => dADP. dADP + Thioredoxin disulfide + H2O <=> Thioredoxin + ADP (R02017, EC 1.17.4.1). Catalysed by ribonucleoside-diphosphate reductase alpha chain: NHG98_01495; ribonucleoside-diphosphate reductase beta chain: NHG98_05780.
(2) dADP => dATP. ATP + dADP <=> ADP + dATP (R01137, EC 2.7.4.6). Catalysed by nucleoside-diphosphate kinase: ndk.
(3) New starting compound: GDP => dGDP. dGDP + Thioredoxin disulfide + H2O <=> GDP + Thioredoxin (R02019, EC 1.17.4.1). Catalysed by ribonucleoside-diphosphate reductase alpha chain: NHG98_01495; ribonucleoside-diphosphate reductase beta chain: NHG98_05780.
(4) dGDP => dGTP. ATP + dGDP <=> ADP + dGTP (R01857, EC 2.7.4.6). Catalysed by nucleoside-diphosphate kinase: ndk.
(5) New starting compound: CDP => dCDP. dCDP + Thioredoxin disulfide + H2O <=> Thioredoxin + CDP (R02024, EC 1.17.4.1). Catalysed by ribonucleoside-diphosphate reductase alpha chain: NHG98_01495; ribonucleoside-diphosphate reductase beta chain: NHG98_05780.
(6) dCDP <=> dCTP. ATP + dCDP <=> ADP + dCTP (R02326, EC 2.7.4.6). Catalysed by nucleoside-diphosphate kinase: ndk.
(7) New starting compound: UDP => dUDP. Reaction R02018 (NHG98_01495, NHG98_05780), as in step 1 of module M00938.
(8) dUDP <=> dUTP. Reaction R02331 (ndk), as in step 2 of module M00938.

De novo pyrimidine biosynthesis, glutamine (+ PRPP) => UMP (module M00051, partly present):
(1) L-Glutamine => Carbamoyl phosphate. 2 ATP + L-Glutamine + HCO3- + H2O <=> 2 ADP + Orthophosphate + L-Glutamate + Carbamoyl phosphate (R00575, EC 6.3.5.5). Catalysed by carbamoyl-phosphate synthase large subunit: carB (NHG98_06180); carbamoyl-phosphate synthase small subunit: carA (NHG98_05055).
(2) Carbamoyl phosphate => N-Carbamoyl-L-aspartate. Carbamoyl phosphate + L-Aspartate <=> Orthophosphate + N-Carbamoyl-L-aspartate (R01397, EC 2.1.3.2). Catalysed by aspartate carbamoyltransferase catalytic subunit: NHG98_04855.
(3) N-Carbamoyl-L-aspartate <=> (S)-Dihydroorotate. (S)-Dihydroorotate + H2O <=> N-Carbamoyl-L-aspartate (R01993, EC 3.5.2.3). Catalysed by dihydroorotase: NHG98_04625.
(4) (S)-Dihydroorotate <=> Orotate. (S)-Dihydroorotate + Quinone <=> Orotate + Hydroquinone (R01868, EC 1.3.5.2). Catalysed by dihydroorotate dehydrogenase: NHG98_01360.
(5) Orotate + 5-Phospho-alpha-D-ribose 1-diphosphate <=> Orotidine 5'-phosphate. Orotidine 5'-phosphate + Diphosphate <=> Orotate + 5-Phospho-alpha-D-ribose 1-diphosphate (R01870, EC 2.4.2.10). Catalysed by orotate phosphoribosyltransferase: pyrE (NHG98_04635).
(6) Orotidine 5'-phosphate => UMP. Orotidine 5'-phosphate <=> UMP + CO2 (R00965, EC 4.1.1.23). Catalysed by orotidine-5'-phosphate decarboxylase: pyrF (NHG98_04100).

Further reactions:
UMP => Uridine. UMP + H2O <=> Uridine + Orthophosphate (R00963, EC 3.1.3.5). Catalysed by 5'/3'-nucleotidase: surE (NHG98_00545).
dUMP => dUDP. ATP + dUMP <=> ADP + dUDP (R02098, EC 2.7.4.9). Catalysed by dTMP kinase: tmk.
dUMP => Deoxyuridine. dUMP + H2O <=> Deoxyuridine + Orthophosphate (R02102, EC 3.1.3.5). Catalysed by 5'/3'-nucleotidase: surE.
dTMP => Thymidine. dTMP + H2O <=> Thymidine + Orthophosphate (R01569, EC 3.1.3.5). Catalysed by 5'/3'-nucleotidase: surE.
dTTP => dTMP. dTTP + H2O <=> dTMP + Diphosphate (R11323, EC 3.6.1.-). Catalysed by nucleoside triphosphate pyrophosphatase: NHG98_04430.
UTP => UMP. UTP + H2O <=> UMP + Diphosphate (R00662, EC 3.6.1.-). Catalysed by nucleoside triphosphate pyrophosphatase: NHG98_04430.
CTP => CMP. CTP + H2O <=> CMP + Diphosphate (R00515, EC 3.6.1.-). Catalysed by nucleoside triphosphate pyrophosphatase: NHG98_04430.
CMP => Cytidine. CMP + H2O <=> Cytidine + Orthophosphate (R00511, EC 3.1.3.5). Catalysed by 5'/3'-nucleotidase: surE.
dCMP => Deoxycytidine. dCMP + H2O <=> Deoxycytidine + Orthophosphate (R01664, EC 3.1.3.5). Catalysed by 5'/3'-nucleotidase: surE.
2'-Deoxy-5-hydroxymethylcytidine-5'-diphosphate => 2'-Deoxy-5-hydroxymethylcytidine-5'-triphosphate. 2'-Deoxy-5-hydroxymethylcytidine-5'-diphosphate + ATP <=> 2'-Deoxy-5-hydroxymethylcytidine-5'-triphosphate + ADP (R00139, EC 2.7.4.6). Catalysed by nucleoside-diphosphate kinase: ndk.
dCTP => dUTP. dCTP + H2O <=> dUTP + Ammonia (R02325, EC 3.5.4.13). Catalysed by dCTP deaminase: dcd (NHG98_04260).
3'-UMP => Uridine. 3'-UMP + H2O <=> Uridine + Orthophosphate (R01877, EC 3.1.3.6). Catalysed by 5'/3'-nucleotidase: surE.
3'-CMP => Cytidine. 3'-CMP + H2O <=> Cytidine + Orthophosphate (R02370, EC 3.1.3.6). Catalysed by 5'/3'-nucleotidase: surE.

Modules complete in this genome:
Pyrimidine ribonucleotide biosynthesis, UMP => UDP/UTP,CDP/CTP (M00052)
Deoxyribonucleotide biosynthesis, ADP/GDP/CDP/UDP => dATP/dGTP/dCTP/dUTP (M00053)
Pyrimidine deoxyribonucleotide biosynthesis, UDP => dTTP (M00938)
